Protein export - Staphylococcus saccharolyticus
KEGG pathway ssac03060
Organism: Staphylococcus saccharolyticus (Prokaryotes > Bacteria > Bacilli > Staphylococcus)
Projected from a reference pathway through KEGG orthologs, so not all of it need apply to this organism.
Class: Genetic Information Processing > Folding, sorting and degradation

Genes:
- secY (I6I31_01080): preprotein translocase subunit SecY [K03076]
- secE (I6I31_05430): preprotein translocase subunit SecE [K03073]
- secG (I6I31_06660): preprotein translocase subunit SecG [K03075]
- secDF (I6I31_10220): protein translocase subunit SecDF [K12257]
- yajC (I6I31_10225): preprotein translocase subunit YajC [K03210]
- yidC (I6I31_00490): membrane protein insertase YidC [K03217]
- yidC (I6I31_02070): membrane protein insertase YidC [K03217]
- secA (I6I31_06515): preprotein translocase subunit SecA [K03070; EC 7.4.2.8]
- ffh (I6I31_08300): signal recognition particle protein [K03106; EC 3.6.5.4]
- ffs (I6I31_05040): signal recognition particle sRNA large type [K01983]
- ftsY (I6I31_08290): signal recognition particle-docking protein FtsY [K03110]
- lepB (I6I31_04480): signal peptidase I [K03100; EC 3.4.21.89]
- lepB (I6I31_07130): signal peptidase I [K03100; EC 3.4.21.89]
- lspA (I6I31_08090): signal peptidase II [K03101; EC 3.4.23.36]
